Fe-Mo cofactor biosynthesis in Trichormus variabilis ATCC 29413

Class: Cofactor biosynthesis. Proteins placed by automatic annotation (unreviewed entries).

Other members. Genes: Ava_4251 (Q3M586), Ava_4244 (Q3M593), Ava_4051 (Q3M5T0), Ava_3933 (Q3M648), Ava_3932 (Q3M649), Ava_3912 (Q3M669), Ava_0042 (Q3MH68)
